Phospholipid metabolism in Ruania alkalisoli

Class: Lipid metabolism. Proteins placed by automatic annotation (unreviewed entries).

Other members. Genes: IM660_09480 (A0A7M1SYN5), pgsA (IM660_07680, A0A7M1T109)
